Peptidyl-diphthamide biosynthesis in Lentithecium fluviatile CBS 122367

Class: Protein modification. Proteins placed by automatic annotation (unreviewed entries).

Member: 2-(3-amino-3-carboxypropyl)histidine synthase (EC 2.5.1.108). Genes: K458DRAFT_376229 (A0A6G1IKX5)
  L-histidyl-[translation elongation factor 2] + S-adenosyl-L-methionine = 2-[(3S)-amino-3-carboxypropyl]-L-histidyl-[translation elongation factor 2] + S-methyl-5'-thioadenosine + H(+) [RHEA:36783]
Member: diphthine methyl ester synthase (EC 2.1.1.314). Genes: K458DRAFT_360938 (A0A6G1JCS4)
  2-[(3S)-amino-3-carboxypropyl]-L-histidyl-[translation elongation factor 2] + 4 S-adenosyl-L-methionine = diphthine methyl ester-[translation elongation factor 2] + 4 S-adenosyl-L-homocysteine + 3 H(+) [RHEA:42652]
Member. Genes: K458DRAFT_384275 (A0A6G1JGG6)
  2 [3Fe-4S](0)-[protein] + 2 Fe(2+)-[Dph3] + NADH = 2 [4Fe-4S](1+)-[protein] + 2 [Dph3] + NAD(+) + H(+) [RHEA:71239]
  [3Fe-4S](1+)-[protein] + Fe(2+)-[Dph3] = [3Fe-4S](0)-[protein] + Fe(3+)-[Dph3] [RHEA:71235]
Other members. Genes: K458DRAFT_301471 (A0A6G1J349), K458DRAFT_412876 (A0A6G1JIG4)
